A KEGG organism pathway
Organism: Flavobacterium panici (Prokaryotes > Bacteria > Bacteroidota > Flavobacterium)
Genes are placed on KEGG's reference pathway by orthology. The organism may not use every step.

[Reaction sequence 1 (genes listed for only part of it)]
(1) L-Tryptophan => L-Formylkynurenine. L-Tryptophan + Oxygen <=> L-Formylkynurenine (R00678, EC 1.13.11.11). Catalysed by tryptophan 2,3-dioxygenase: NLJ00_04035.
(2) L-Formylkynurenine => L-Kynurenine. Reaction R01959. No gene is listed for this step.
(3) L-Kynurenine => 3-Hydroxy-L-kynurenine. L-Kynurenine + Oxygen + NADPH + H+ <=> 3-Hydroxy-L-kynurenine + NADP+ + H2O (R01960, EC 1.14.13.9). Catalysed by kynurenine 3-monooxygenase: NLJ00_02855.
(4) 3-Hydroxy-L-kynurenine => 3-Hydroxyanthranilate. 3-Hydroxy-L-kynurenine + H2O <=> 3-Hydroxyanthranilate + L-Alanine (R02668, EC 3.7.1.3). Catalysed by kynureninase: kynU (NLJ00_02915).
(5) 3-Hydroxyanthranilate => 2-Amino-3-carboxymuconate semialdehyde. 3-Hydroxyanthranilate + Oxygen <=> 2-Amino-3-carboxymuconate semialdehyde (R02665, EC 1.13.11.6). Catalysed by 3-hydroxyanthranilate 3,4-dioxygenase: NLJ00_06510.
(6) 2-Amino-3-carboxymuconate semialdehyde => 2-Aminomuconate semialdehyde. Reaction R04323. No gene is listed for this step.
(7) 2-Aminomuconate semialdehyde => 2-Aminomuconate. Reaction R03889. No gene is listed for this step.

[Further reactions]
3-Hydroxyanthranilate => Cinnavalininate. 2 3-Hydroxyanthranilate + 4 Oxygen <=> Cinnavalininate + 2 Superoxide + 2 Hydrogen peroxide + 2 H+ (R02670, EC 1.11.1.6). Catalysed by catalase: NLJ00_16420, NLJ00_12505.
Indole-3-acetaldehyde => Indole-3-acetate. Indole-3-acetaldehyde + NAD+ + H2O <=> Indole-3-acetate + NADH + H+ (R02678, EC 1.2.1.3). Catalysed by aldehyde dehydrogenase (NAD+): NLJ00_23115.
L-Formylkynurenine => Formylanthranilate. L-Formylkynurenine + H2O <=> Formylanthranilate + L-Alanine (R03936, EC 3.7.1.3). Catalysed by kynureninase: kynU.
L-Kynurenine => Anthranilate. L-Kynurenine + H2O <=> Anthranilate + L-Alanine (R00987, EC 3.7.1.3). Catalysed by kynureninase: kynU.
2-Oxoadipate => Glutaryl-CoA. 2-Oxoadipate + CoA + NAD+ <=> Glutaryl-CoA + CO2 + NADH + H+ (R01933, EC 1.2.1.-). Catalysed by dihydrolipoyl dehydrogenase: lpdA (NLJ00_16015), lpdA (NLJ00_22895), lpdA (NLJ00_11550); 2-oxoglutarate dehydrogenase E2 component (dihydrolipoamide succinyltransferase): NLJ00_24605, odhB (NLJ00_06655).
Glutaryl-CoA => Crotonoyl-CoA. Glutaryl-CoA + Electron-transferring flavoprotein <=> Crotonoyl-CoA + Reduced electron-transferring flavoprotein + CO2 (R02488, EC 1.3.8.6). Catalysed by glutaryl-CoA dehydrogenase: NLJ00_06815.
Acetoacetyl-CoA => Acetyl-CoA. 2 Acetyl-CoA <=> CoA + Acetoacetyl-CoA (R00238, EC 2.3.1.9). Catalysed by acetyl-CoA C-acetyltransferase: NLJ00_16335, NLJ00_22470.
5-Hydroxyindoleacetaldehyde => 5-Hydroxyindoleacetate. 5-Hydroxyindoleacetaldehyde + NAD+ + H2O <=> 5-Hydroxyindoleacetate + H+ + NADH (R04903, EC 1.2.1.3). Catalysed by aldehyde dehydrogenase (NAD+): NLJ00_23115.

The pathway described above: Tryptophan metabolism - Flavobacterium panici
KEGG pathway fpb00380
Class: Metabolism > Amino acid metabolism
